Thiamine metabolism - Leptothermofonsia sichuanensis
KEGG pathway lsk00730
Organism: Leptothermofonsia sichuanensis (Prokaryotes > Bacteria > Cyanobacteriota > Leptothermofonsia)
The steps and any description are KEGG's general ones. This genome's genes are matched to them by orthology.
Class: Metabolism > Metabolism of cofactors and vitamins

Thiamine biosynthesis, prokaryotes, AIR (+ DXP/tyrosine) => TMP/TPP (module M00127, partly present):
(1) Sulfur-carrier protein => Adenylyl-[sulfur-carrier protein]. Reaction R07459. No gene is listed for this step.
(2) Adenylyl-[sulfur-carrier protein] => Thiocarboxy-[sulfur-carrier protein]. Reaction R07461. No gene is listed for this step.
(3) New starting compound: L-Tyrosine => Iminoglycine. Reaction R10246. No gene is listed for this step.
(4) 1-Deoxy-D-xylulose 5-phosphate + Iminoglycine + Thiocarboxy-[sulfur-carrier protein] => 2-[(2R,5Z)-2-Carboxy-4-methylthiazol-5(2H)-ylidene]ethyl phosphate. 1-Deoxy-D-xylulose 5-phosphate + Iminoglycine + Thiocarboxy-[sulfur-carrier protein] <=> 2-[(2R,5Z)-2-Carboxy-4-methylthiazol-5(2H)-ylidene]ethyl phosphate + Sulfur-carrier protein + 2 H2O (R10247, EC 2.8.1.10). Catalysed by thiazole synthase: J5X98_22360.
(5) 2-[(2R,5Z)-2-Carboxy-4-methylthiazol-5(2H)-ylidene]ethyl phosphate => 2-(2-Carboxy-4-methylthiazol-5-yl)ethyl phosphate. Reaction R09977. No gene is listed for this step.
(6) New starting compound: Aminoimidazole ribotide => 4-Amino-2-methyl-5-(phosphooxymethyl)pyrimidine. Aminoimidazole ribotide + S-Adenosyl-L-methionine <=> 4-Amino-2-methyl-5-(phosphooxymethyl)pyrimidine + 5'-Deoxyadenosine + L-Methionine + Formate + CO (R03472, EC 4.1.99.17). Catalysed by phosphomethylpyrimidine synthase: thiC (J5X98_26100).
(7) 4-Amino-2-methyl-5-(phosphooxymethyl)pyrimidine => 4-Amino-5-hydroxymethyl-2-methylpyrimidine diphosphate. ATP + 4-Amino-2-methyl-5-(phosphooxymethyl)pyrimidine <=> ADP + 4-Amino-5-hydroxymethyl-2-methylpyrimidine diphosphate (R04509, EC 2.7.4.7). Catalysed by hydroxymethylpyrimidine/phosphomethylpyrimidine kinase: thiD (J5X98_25575).
(8) 4-Amino-5-hydroxymethyl-2-methylpyrimidine diphosphate + 2-(2-Carboxy-4-methylthiazol-5-yl)ethyl phosphate => Thiamin monophosphate. 4-Amino-5-hydroxymethyl-2-methylpyrimidine diphosphate + 2-(2-Carboxy-4-methylthiazol-5-yl)ethyl phosphate <=> Thiamin monophosphate + Diphosphate + CO2 (R10712, EC 2.5.1.3). Catalysed by thiamine-phosphate pyrophosphorylase: J5X98_17385.
(9) Thiamin monophosphate => Thiamin diphosphate. ATP + Thiamin monophosphate <=> ADP + Thiamin diphosphate (R00617, EC 2.7.4.16). Catalysed by thiamine-monophosphate kinase: J5X98_26940.

Thiamine salvage pathway, HMP/HET => TMP (module M00899, partly present):
(1) 5-(2-Hydroxyethyl)-4-methylthiazole => 4-Methyl-5-(2-phosphooxyethyl)thiazole. Reaction R04448. No gene is listed for this step.
(2) New starting compound: 4-Amino-5-hydroxymethyl-2-methylpyrimidine => 4-Amino-2-methyl-5-(phosphooxymethyl)pyrimidine. ATP + 4-Amino-5-hydroxymethyl-2-methylpyrimidine <=> ADP + 4-Amino-2-methyl-5-(phosphooxymethyl)pyrimidine (R03471, EC 2.7.1.49). Catalysed by hydroxymethylpyrimidine/phosphomethylpyrimidine kinase: thiD.
(3) 4-Amino-2-methyl-5-(phosphooxymethyl)pyrimidine => 4-Amino-5-hydroxymethyl-2-methylpyrimidine diphosphate. Reaction R04509 (thiD), as in step 7 of module M00127.
(4) 4-Amino-5-hydroxymethyl-2-methylpyrimidine diphosphate + 4-Methyl-5-(2-phosphooxyethyl)thiazole => Thiamin monophosphate. 4-Amino-5-hydroxymethyl-2-methylpyrimidine diphosphate + 4-Methyl-5-(2-phosphooxyethyl)thiazole <=> Diphosphate + Thiamin monophosphate (R03223, EC 2.5.1.3). Catalysed by thiamine-phosphate pyrophosphorylase: J5X98_17385.

Further reactions:
* Thiamin monophosphate => Thiamine. Thiamin monophosphate + H2O <=> Thiamine + Orthophosphate (R02135, EC 3.1.3.100). Catalysed by ribosome biogenesis GTPase / thiamine phosphate phosphatase: rsgA (J5X98_25435).
* Thiamin diphosphate => Thiamin monophosphate. Thiamin diphosphate + H2O <=> Thiamin monophosphate + Orthophosphate (R00615, EC 3.6.1.-). Catalysed by ribosome biogenesis GTPase / thiamine phosphate phosphatase: rsgA.
* Thiamin diphosphate => Thiamin triphosphate. Thiamin diphosphate + ADP <=> Thiamin triphosphate + AMP (R11319, EC 2.7.4.3). Catalysed by adenylate kinase: J5X98_00275, J5X98_17610.
* D-Glyceraldehyde 3-phosphate + Pyruvate => 1-Deoxy-D-xylulose 5-phosphate. Pyruvate + D-Glyceraldehyde 3-phosphate <=> 1-Deoxy-D-xylulose 5-phosphate + CO2 (R05636, EC 2.2.1.7). Catalysed by 1-deoxy-D-xylulose-5-phosphate synthase: J5X98_24395.
* [Enzyme]-cysteine + L-Cysteine => [Enzyme]-S-sulfanylcysteine. [Enzyme]-cysteine + L-Cysteine <=> [Enzyme]-S-sulfanylcysteine + L-Alanine (R07460, EC 2.8.1.7). Catalysed by cysteine desulfurase: nifS (J5X98_14330), J5X98_19125, J5X98_19675.
